Lipoprotein biosynthesis (signal peptide cleavage) in Histidinibacterium lentulum

Class: Protein modification. Proteins placed by automatic annotation (unreviewed entries).

Other members. Genes: lspA (EAT49_05955, A0A3N2R5T2)
